Selenocysteinyl-tRNA(Sec) biosynthesis in Roseivivax sediminis

Class: Aminoacyl-tRNA biosynthesis. Proteins placed by automatic annotation (unreviewed entries).

Sub-pathway: L-seryl-tRNA(Sec) from L-serine and tRNA(Sec)
Step 1 of 1: serine--tRNA ligase (EC 6.1.1.11). Genes: serS (SAMN04515678_10717, A0A1I1YJD9)
  tRNA(Sec) + L-serine + ATP = L-seryl-tRNA(Sec) + AMP + diphosphate + H(+) [RHEA:42580]
  tRNA(Ser) + L-serine + ATP = L-seryl-tRNA(Ser) + AMP + diphosphate + H(+) [RHEA:12292]
